Ascorbate and aldarate metabolism in Dictyostelium purpureum
Subsystem of Path2Models BMID000000142276, a genome-scale metabolic model of Dictyostelium purpureum. It holds 2 reactions and 2 genes.
The model assigns no subsystems; reactions are grouped by the KEGG pathway of their KEGG reaction, so a group may be only a fragment of its pathway. Arrows are two-way because the pipeline did not curate directions.

1. myo-Inositol:oxygen oxidoreductase (MNXR3107_i), EC 1.13.99.1
   H(+) + H2O + D-glucopyranuronate <-> myo-inositol + dioxygen  (intracellular)
   Genes: DICPUDRAFT_49534

2. D-Glucuronolactone:NAD+ oxidoreductase (MNXR31570_i), EC 1.2.1.3
   3 H(+) + NADH(2-) + D-glucarate <-> D-glucurono-6,3-lactone + 2 H2O + NAD(+)  (intracellular)
   Genes: DICPUDRAFT_151785

Genes: DICPUDRAFT_49534, DICPUDRAFT_151785